A KEGG organism pathway
Organism: Bacillus paranthracis (Prokaryotes > Bacteria > Bacilli > Bacillus)
The steps and any description are KEGG's general ones. This genome's genes are matched to them by orthology.

Reaction sequence 1:
1. Pyruvate + Thiamin diphosphate => 2-(alpha-Hydroxyethyl)thiamine diphosphate. Pyruvate + Thiamin diphosphate <=> 2-(alpha-Hydroxyethyl)thiamine diphosphate + CO2 (R00014, EC 1.2.4.1). Catalysed by pyruvate dehydrogenase E1 component subunit alpha: pdhA (NLJ82_19275); pyruvate dehydrogenase E1 component subunit beta: pdhB (NLJ82_19270).
2. 2-(alpha-Hydroxyethyl)thiamine diphosphate + Enzyme N6-(lipoyl)lysine <=> [Dihydrolipoyllysine-residue acetyltransferase] S-acetyldihydrolipoyllysine + Thiamin diphosphate (R03270, EC 1.2.4.1). Catalysed by pyruvate dehydrogenase E1 component subunit alpha: pdhA; pyruvate dehydrogenase E1 component subunit beta: pdhB.
3. [Dihydrolipoyllysine-residue acetyltransferase] S-acetyldihydrolipoyllysine <=> Acetyl-CoA + Enzyme N6-(dihydrolipoyl)lysine. Acetyl-CoA + Enzyme N6-(dihydrolipoyl)lysine <=> CoA + [Dihydrolipoyllysine-residue acetyltransferase] S-acetyldihydrolipoyllysine (R02569, EC 2.3.1.12). Catalysed by pyruvate dehydrogenase E2 component (dihydrolipoyllysine-residue acetyltransferase): NLJ82_13040, pdhC (NLJ82_19265).
Alternative to steps 1-3: Pyruvate => Acetyl-CoA. Pyruvate + CoA + NAD+ <=> Acetyl-CoA + CO2 + NADH + H+ (R00209, EC 1.2.1.104). Catalysed by pyruvate dehydrogenase E1 component subunit alpha: pdhA; pyruvate dehydrogenase E1 component subunit beta: pdhB; dihydrolipoyl dehydrogenase: lpdA (NLJ82_13035), lpdA (NLJ82_19260), lpdA (NLJ82_20245); pyruvate dehydrogenase E2 component (dihydrolipoyllysine-residue acetyltransferase): NLJ82_13040, pdhC. Alternatively: 2 Reduced ferredoxin + Acetyl-CoA + CO2 + 2 H+ <=> 2 Oxidized ferredoxin + Pyruvate + CoA (R01196, EC 1.2.7.11). Catalysed by 2-oxoglutarate/2-oxoacid ferredoxin oxidoreductase subunit alpha: NLJ82_18160; 2-oxoglutarate/2-oxoacid ferredoxin oxidoreductase subunit beta: NLJ82_18155.
4. Enzyme N6-(dihydrolipoyl)lysine <=> Enzyme N6-(lipoyl)lysine. Enzyme N6-(dihydrolipoyl)lysine + NAD+ <=> Enzyme N6-(lipoyl)lysine + NADH + H+ (R07618, EC 1.8.1.4). Catalysed by dihydrolipoyl dehydrogenase: lpdA.

Reaction sequence 2:
1. Acetyl-CoA <=> Acetyl phosphate. Acetyl-CoA + Orthophosphate <=> CoA + Acetyl phosphate (R00230, EC 2.3.1.8). Catalysed by phosphate acetyltransferase: pta (NLJ82_26575).
2. Acetyl phosphate <=> Acetate. ATP + Acetate <=> ADP + Acetyl phosphate (R00315, EC 2.7.2.1). Catalysed by acetate kinase: ackA (NLJ82_22735).

Further reactions:
Oxaloacetate <=> (S)-Malate. (S)-Malate + NAD+ <=> Oxaloacetate + NADH + H+ (R00342, EC 1.1.1.37). Catalysed by malate dehydrogenase: mdh (NLJ82_22460).
Phosphoenolpyruvate => Pyruvate. ATP + Pyruvate <=> ADP + Phosphoenolpyruvate (R00200, EC 2.7.1.40). Catalysed by pyruvate kinase: NLJ82_15705, pyk (NLJ82_22490).
Pyruvate => Acetyl phosphate. Pyruvate + Orthophosphate + Oxygen <=> Acetyl phosphate + Hydrogen peroxide + CO2 (R00207, EC 1.2.3.3). Catalysed by pyruvate oxidase: NLJ82_11535.
Acetyl-CoA + Formate <=> Pyruvate. Acetyl-CoA + Formate <=> CoA + Pyruvate (R00212, EC 2.3.1.54). Catalysed by formate C-acetyltransferase: pflB (NLJ82_02695).
Acetate <=> Acetyl adenylate. ATP + Acetate <=> Diphosphate + Acetyl adenylate (R00316, EC 6.2.1.1). Catalysed by acetyl-CoA synthetase: NLJ82_12095, NLJ82_22775, acsA (NLJ82_22860).
Acetyl adenylate <=> Acetyl-CoA. Acetyl adenylate + CoA <=> AMP + Acetyl-CoA (R00236, EC 6.2.1.1). Catalysed by acetyl-CoA synthetase: NLJ82_12095, NLJ82_22775, acsA.
Acetyl-CoA => Acetoacetyl-CoA. 2 Acetyl-CoA <=> CoA + Acetoacetyl-CoA (R00238, EC 2.3.1.9). Catalysed by acetyl-CoA C-acetyltransferase: NLJ82_17165, NLJ82_19550, NLJ82_26365.
Acetyl-CoA => (S)-Malate. (S)-Malate + CoA <=> Acetyl-CoA + H2O + Glyoxylate (R00472, EC 2.3.3.9). Catalysed by malate synthase: aceB (NLJ82_05875).
(S)-Malate <=> Pyruvate. (S)-Malate + NAD+ <=> Pyruvate + CO2 + NADH + H+ (R00214, EC 1.1.1.38). Catalysed by malate dehydrogenase (oxaloacetate-decarboxylating): NLJ82_03130, malS (NLJ82_09020), NLJ82_22515.
Pyruvate => Oxaloacetate. ATP + Pyruvate + HCO3- <=> ADP + Orthophosphate + Oxaloacetate (R00344, EC 6.4.1.1). Catalysed by pyruvate carboxylase: pyc (NLJ82_19145).
Acetate <=> Acetyl-CoA. Succinyl-CoA + Acetate <=> Acetyl-CoA + Succinate (R10343, EC 2.8.3.18). Catalysed by succinyl-CoA:acetate CoA-transferase: NLJ82_09290.
Acetyl-CoA => Malonyl-CoA. ATP + Acetyl-CoA + HCO3- <=> ADP + Orthophosphate + Malonyl-CoA (R00742, EC 6.4.1.2). Catalysed by acetyl-CoA carboxylase, biotin carboxylase subunit: NLJ82_12070, accC (NLJ82_20345); acetyl-CoA carboxylase carboxyl transferase subunit alpha: accA (NLJ82_22500); acetyl-CoA carboxylase carboxyl transferase subunit beta: accD (NLJ82_22505); acetyl-CoA carboxylase biotin carboxyl carrier protein: NLJ82_12075, accB (NLJ82_20350).
Acetyl-CoA => alpha-Isopropylmalate. alpha-Isopropylmalate + CoA <=> Acetyl-CoA + 3-Methyl-2-oxobutanoic acid + H2O (R01213, EC 2.3.3.13). Catalysed by 2-isopropylmalate synthase: leuA (NLJ82_07275).
(R)-Lactate => Pyruvate. (R)-Lactate + 2 Ferricytochrome c <=> Pyruvate + 2 Ferrocytochrome c + 2 H+ (R00197, EC 1.1.2.4). Catalysed by D-lactate dehydrogenase (cytochrome): NLJ82_16595.
Oxaloacetate <=> Phosphoenolpyruvate. ATP + Oxaloacetate <=> ADP + Phosphoenolpyruvate + CO2 (R00341, EC 4.1.1.49). Catalysed by phosphoenolpyruvate carboxykinase (ATP): pckA (NLJ82_23385).
Phosphoenolpyruvate => Pyruvate. Nucleoside triphosphate + Pyruvate <=> NDP + Phosphoenolpyruvate (R02320, EC 2.7.1.40). Catalysed by pyruvate kinase: NLJ82_15705, pyk.
(S)-Malate <=> Fumarate. (S)-Malate <=> Fumarate + H2O (R01082, EC 4.2.1.2). Catalysed by fumarate hydratase, class I: fumA (NLJ82_02570); fumarate hydratase, class II: fumC (NLJ82_08860).
(S)-Malate <=> Oxaloacetate. (S)-Malate + FAD <=> Oxaloacetate + FADH2 (R01257, EC 1.1.5.4). Catalysed by malate dehydrogenase (quinone): NLJ82_13955.
(S)-Lactate <=> Pyruvate. (S)-Lactate + NAD+ <=> Pyruvate + NADH + H+ (R00703, EC 1.1.1.27). Catalysed by L-lactate dehydrogenase: NLJ82_09520, NLJ82_23920, NLJ82_24540.
Acetaldehyde <=> Acetyl-CoA. Acetaldehyde + CoA + NAD+ <=> Acetyl-CoA + NADH + H+ (R00228, EC 1.2.1.10). Catalysed by acetaldehyde dehydrogenase / alcohol dehydrogenase: adhE (NLJ82_21245).
Acetaldehyde <=> Acetate. Acetaldehyde + NAD+ + H2O <=> Acetate + NADH + H+ (R00710, EC 1.2.1.3). Catalysed by aldehyde dehydrogenase (NAD+): NLJ82_06705, NLJ82_13320, dhaS (NLJ82_16780).
Ethanol <=> Acetaldehyde. Ethanol + NAD+ <=> Acetaldehyde + NADH + H+ (R00754, EC 1.1.1.1). Catalysed by alcohol dehydrogenase: eutG (NLJ82_10740), NLJ82_12270, NLJ82_16550; S-(hydroxymethyl)glutathione dehydrogenase / alcohol dehydrogenase: NLJ82_14680, NLJ82_27680; acetaldehyde dehydrogenase / alcohol dehydrogenase: adhE; alcohol dehydrogenase, propanol-preferring: adhP (NLJ82_10945).
(R)-S-Lactoylglutathione => (R)-Lactate. (R)-S-Lactoylglutathione + H2O <=> Glutathione + (R)-Lactate (R01736, EC 3.1.2.6). Catalysed by hydroxyacylglutathione hydrolase: NLJ82_20720.
Methylglyoxal <=> (S)-Lactaldehyde. (S)-Lactaldehyde + NADP+ <=> Methylglyoxal + NADPH + H+ (R02260, EC 1.1.1.283). Catalysed by methylglyoxal/glyoxal reductase: NLJ82_16010, NLJ82_19935, NLJ82_24880, NLJ82_01155.
(R)-S-Lactoylglutathione <=> Methylglyoxal. (R)-S-Lactoylglutathione <=> Glutathione + Methylglyoxal (R02530, EC 4.4.1.5). Catalysed by lactoylglutathione lyase: NLJ82_16970, NLJ82_10395, NLJ82_14120, NLJ82_15140, NLJ82_15775, NLJ82_25680.

Other genes on the map:
NLJ82_24090: glyoxylate/hydroxypyruvate/2-ketogluconate reductase [K00090; EC 1.1.1.79, 1.1.1.81, 1.1.1.215]

Compounds on the reference map, across all species:
Pyruvate; Acetyl-CoA; Acetate; Oxaloacetate; Succinate; Formate; Thiamin diphosphate; Phosphoenolpyruvate; Malonyl-CoA; Acetaldehyde; Fumarate; (S)-Malate; (S)-Lactate; Acetyl phosphate; (R)-Lactate; Acetoacetyl-CoA; (S)-Lactaldehyde; Ethanol; Methylglyoxal; (R)-Lactaldehyde; (R)-2-Hydroxybutane-1,2,4-tricarboxylate; (R)-2-Ethylmalate; alpha-Isopropylmalate; Acetylenedicarboxylate; (R)-S-Lactoylglutathione; 2-Hydroxyethylenedicarboxylate; 2-(alpha-Hydroxyethyl)thiamine diphosphate; Acetyl adenylate; 2-Propylmalate; Enzyme N6-(lipoyl)lysine; Enzyme N6-(dihydrolipoyl)lysine; [Dihydrolipoyllysine-residue acetyltransferase] S-acetyldihydrolipoyllysine

This pathway is Pyruvate metabolism - Bacillus paranthracis.
KEGG pathway bpan00620
Class: Metabolism > Carbohydrate metabolism

Modules complete in this genome:
Phosphate acetyltransferase-acetate kinase pathway, acetyl-CoA => acetate (M00579)
Pyruvate oxidation, pyruvate => acetyl-CoA (M00307)

Related pathways:
Glycolysis / Gluconeogenesis; Citrate cycle (TCA cycle); Fatty acid biosynthesis; Alanine, aspartate and glutamate metabolism; Glycine, serine and threonine metabolism; Valine, leucine and isoleucine biosynthesis; Lysine biosynthesis; Glyoxylate and dicarboxylate metabolism; Propanoate metabolism; Butanoate metabolism; Nicotinate and nicotinamide metabolism
